L-cysteine biosynthesis in Klebsiella pneumoniae subsp. pneumoniae MGH 78578

Class: Amino-acid biosynthesis. Proteins placed by automatic annotation (unreviewed entries).

Sub-pathway: L-cysteine from L-serine
Step 1 of 2: serine O-acetyltransferase (EC 2.3.1.30). Genes: cysE (KPN_03951, A6TFK2)
  L-serine + acetyl-CoA = O-acetyl-L-serine + CoA [RHEA:24560]
Step 2 of 2: cysteine synthase (EC 2.5.1.47). Genes: cysK (KPN_02761, A6TC50), cysM (KPN_02769, A6TC58)
  O-acetyl-L-serine + hydrogen sulfide = L-cysteine + acetate [RHEA:14829]
